A KEGG organism pathway
Organism: Sphingobacterium sp. DR205 (Prokaryotes > Bacteria > Bacteroidota > Sphingobacterium)
Projected from a reference pathway through KEGG orthologs, so not all of it need apply to this organism.

Reactions
3-[(3aS,4S,5R,7aS)-5-Hydroxy-7a-methyl-1-oxooctahydro-1H-inden-4-yl]-3-oxopropanoyl-CoA => Acetyl-CoA + (3aS,4S,5R,7aS)-5-Hydroxy-7a-methyl-1-oxooctahydro-1H-indene-4-carboxyl-CoA. 3-[(3aS,4S,5R,7aS)-5-Hydroxy-7a-methyl-1-oxooctahydro-1H-inden-4-yl]-3-oxopropanoyl-CoA + CoA <=> (3aS,4S,5R,7aS)-5-Hydroxy-7a-methyl-1-oxooctahydro-1H-indene-4-carboxyl-CoA + Acetyl-CoA (R13479, EC 2.3.1.16). Catalysed by acetyl-CoA acyltransferase: G6053_28260.
9-Carboxy-6-methyl-3,7-dioxononanoyl-CoA => Acetyl-CoA + 7-Carboxy-4-methyl-5-oxoheptanoyl-CoA. 9-Carboxy-6-methyl-3,7-dioxononanoyl-CoA + CoA <=> 7-Carboxy-4-methyl-5-oxoheptanoyl-CoA + Acetyl-CoA (R13483, EC 2.3.1.16). Catalysed by acetyl-CoA acyltransferase: G6053_28260.
3,24-Dioxocholest-4-en-26-oyl-CoA => Propanoyl-CoA + 3-Oxochol-4-en-24-oyl-CoA. 3,24-Dioxocholest-4-en-26-oyl-CoA + CoA <=> 3-Oxochol-4-en-24-oyl-CoA + Propanoyl-CoA (R13467, EC 2.3.1.16). Catalysed by acetyl-CoA acyltransferase: G6053_28260.
3,22-Dioxochol-4-en-24-oyl-CoA => Acetyl-CoA + 3-Oxopregnene-20-carboxyl-CoA. 3,22-Dioxochol-4-en-24-oyl-CoA + CoA <=> 3-Oxopregnene-20-carboxyl-CoA + Acetyl-CoA (R13471, EC 2.3.1.16). Catalysed by acetyl-CoA acyltransferase: G6053_28260.

The pathway described above: Steroid degradation - Sphingobacterium sp. DR205
KEGG pathway spdr00984
Class: Metabolism > Xenobiotics biodegradation and metabolism
